One subsystem of EMBL GEMs Arenimonas donghaensis DSM 18148 HO3 R19, a genome-scale metabolic model of Arenimonas donghaensis DSM 18148 HO3 R19: 4 reactions and 4 genes.
The model file names no subsystems; reactions are grouped by the subsystem or pathway that their identifiers have in BiGG, VMH, KEGG or MetaCyc, so a group may be only a fragment of its pathway.

- Dihydroxyacetone phosphate -> Methylglyoxal + Phosphate in the cytosol. Methylglyoxal synthase (EC 4.2.3.3), spontaneous (no gene).
- H+ + Methylglyoxal + Nicotinamide adenine dinucleotide phosphate - reduced -> Acetol + Nicotinamide adenine dinucleotide phosphate in the cytosol. Aldose reductase (methylglyoxal) (EC 1.1.1.-), encoded by WP_034222554.1.
- Reduced glutathione + Methylglyoxal -> (R)-S-Lactoylglutathione in the cytosol. Lactoylglutathione lyase (EC 4.4.1.5), encoded by WP_034221313.1.
- H2O + (R)-S-Lactoylglutathione -> Reduced glutathione + H+ + D-Lactate in the cytosol. Hydroxyacylglutathione hydrolase (EC 3.1.2.6), encoded by WP_034225365.1 or WP_034226150.1.

Subsystem: Methylglyoxal Metabolism